LPS core biosynthesis in Rhodobium orientis

Class: Bacterial outer membrane biogenesis. Proteins placed by automatic annotation (unreviewed entries).

Member: lipid IVA 3-deoxy-D-manno-octulosonic acid transferase (EC 2.4.99.12). Genes: CH339_08095 (A0A327JQZ6)
  lipid IVA (E. coli) + CMP-3-deoxy-beta-D-manno-octulosonate = alpha-Kdo-(2->6)-lipid IVA (E. coli) + CMP + H(+) [RHEA:28066]
